Riboflavin metabolism in Arcobacter marinus SH 4D Col1
Subsystem of EMBL GEMs Arcobacter marinus SH 4D Col1, a genome-scale metabolic model of Arcobacter marinus SH 4D Col1. It holds 3 reactions and 3 genes.
The model file names no subsystems; reactions are grouped by the subsystem or pathway that their identifiers have in BiGG, VMH, KEGG or MetaCyc, so a group may be only a fragment of its pathway.

- FMN + H2O → Phosphate + Riboflavin in the cytosol. ACP1 FMN (EC 3.1.3.2), encoded by WP_079577619.1.
- GTP + 3 H2O → Formate + 2 H+ + Diphosphate + 2 5 Diamino 6 hydroxy 4 5 phosphoribosylamino pyrimidine in the cytosol. GTP cyclohydrolase II, encoded by WP_079579166.1.
- H+ + H2O + 2 5 Diamino 6 hydroxy 4 5 phosphoribosylamino pyrimidine → 5-Amino-6-(5'-phosphoribosylamino)uracil + Ammonium in the cytosol. Diaminohydroxyphosphoribosylaminopyrimidine deaminase, encoded by WP_079580019.1.

Genes: WP_079577619.1, WP_079580019.1, WP_079579166.1